Pentose phosphate pathway in Porphyromonas somerae

Class: Carbohydrate degradation. Proteins placed by automatic annotation (unreviewed entries).

Sub-pathway: D-ribulose 5-phosphate from D-glucose 6-phosphate (oxidative stage)
Step 1 of 3: glucose-6-phosphate dehydrogenase (NADP(+)) (EC 1.1.1.49); glucose-6-phosphate dehydrogenase [NAD(P)(+)] (EC 1.1.1.363). Genes: zwf (HMPREF3185_01832, A0A134B245)
  D-glucose 6-phosphate + NADP(+) = 6-phospho-D-glucono-1,5-lactone + NADPH + H(+) [RHEA:15841]
Step 2 of 3: 6-phosphogluconolactonase (EC 3.1.1.31). Genes: pgl (HMPREF3185_01831, A0A134B224)
  6-phospho-D-glucono-1,5-lactone + H2O = 6-phospho-D-gluconate + H(+) [RHEA:12556]
Step 3 of 3: phosphogluconate dehydrogenase (NADP(+)-dependent, decarboxylating) (EC 1.1.1.44). Genes: HMPREF3185_01833 (A0A134B244)
  6-phospho-D-gluconate + NADP(+) = D-ribulose 5-phosphate + CO2 + NADPH [RHEA:10116]
